Thiamine biosynthesis in Prauserella marina DSM 45268

Genome GCF_002240355.1 (Actinomycetota); 8 of 11 orthologous groups present.

- ThiC, 4-amino-2-methyl-5-hydroxymethylpyrimidine (HMP) synthase ThiC (COG0422; EC 4.1.99.17): BAY61_RS28430 (WP_170140172.1, 549 aa)
  5-amino-1-(5-phospho-beta-D-ribosyl)imidazole + S-adenosyl-L-methionine = 4-amino-2-methyl-5-(phosphooxymethyl)pyrimidine + CO + 5'-deoxyadenosine + formate + L-methionine + 3 H(+)
- ThiD, Hydroxymethylpyrimidine/phosphomethylpyrimidine kinase (COG0351; EC 2.7.1.49;EC 2.7.4.7): BAY61_RS28435 (WP_091803258.1, 274 aa), BAY61_RS28445 (WP_091803905.1, 274 aa)
  4-amino-5-hydroxymethyl-2-methylpyrimidine + ATP = 4-amino-2-methyl-5-(phosphooxymethyl)pyrimidine + ADP + H(+); 4-amino-2-methyl-5-(phosphooxymethyl)pyrimidine + ATP = 4-amino-2-methyl-5-(diphosphooxymethyl)pyrimidine + ADP
- ThiS, Sulfur carrier protein ThiS (COG2104): BAY61_RS28465 (WP_091803248.1, 66 aa)
- ThiE, Thiamine monophosphate synthase (COG0352; EC 2.5.1.3): BAY61_RS28475 (WP_091803243.1, 227 aa)
  (1) 2-[(2R,5Z)-2-carboxy-4-methylthiazol-5(2H)-ylidene]ethyl phosphate + 4-amino-2-methyl-5-(diphosphooxymethyl)pyrimidine + 2 H(+) = thiamine phosphate + CO2 + diphosphate. (2) 2-(2-carboxy-4-methylthiazol-5-yl)ethyl phosphate + 4-amino-2-methyl-5-(diphosphooxymethyl)pyrimidine + 2 H(+) = thiamine phosphate + CO2 + diphosphate. (3) 4-methyl-5-(2-phosphooxyethyl)-thiazole + 4-amino-2-methyl-5-(diphosphooxymethyl)pyrimidine + H(+) = thiamine phosphate + diphosphate
- ThiI, Adenylyl- and sulfurtransferase ThiI (COG0301; EC 2.8.1.4): BAY61_RS22865 (WP_091807634.1, 405 aa)
  [ThiI sulfur-carrier protein]-S-sulfanyl-L-cysteine + a uridine in tRNA + 2 reduced [2Fe-2S]-[ferredoxin] + ATP + H(+) = [ThiI sulfur-carrier protein]-L-cysteine + a 4-thiouridine in tRNA + 2 oxidized [2Fe-2S]-[ferredoxin] + AMP + diphosphate
- ThiG, Thiazole synthase ThiGH, ThiG subunit (COG2022; EC 2.8.1.10): BAY61_RS28460 (WP_091803251.1, 261 aa)
  [ThiS sulfur-carrier protein]-C-terminal-Gly-aminoethanethioate + 2-iminoacetate + 1-deoxy-D-xylulose 5-phosphate = [ThiS sulfur-carrier protein]-C-terminal Gly-Gly + 2-[(2R,5Z)-2-carboxy-4-methylthiazol-5(2H)-ylidene]ethyl phosphate + 2 H2O + H(+)
- ThiH, 2-iminoacetate synthase ThiH (COG1060; EC 4.1.99.19): BAY61_RS03445 (WP_091810825.1, 842 aa)
  L-tyrosine + S-adenosyl-L-methionine + NADPH = 2-iminoacetate + 4-methylphenol + 5'-deoxyadenosine + L-methionine + NADP(+)
- ThiL, Thiamine monophosphate kinase (COG0611; EC 2.7.4.16): BAY61_RS06500 (WP_091799775.1, 332 aa)
  thiamine phosphate + ATP = thiamine diphosphate + ADP
Not found in this genome: ThiM (COG2145), ThiN (COG1564), ThiR (COG1992)
